Taurine and hypotaurine metabolism - Planktothrix agardhii
KEGG pathway pagh00430
Organism: Planktothrix agardhii (Prokaryotes > Bacteria > Cyanobacteriota > Planktothrix)
Genes are placed on KEGG's reference pathway by orthology. The organism may not use every step.
Class: Metabolism > Metabolism of other amino acids

[Phosphate acetyltransferase-acetate kinase pathway, acetyl-CoA => acetate (module M00579, complete in this genome)]
Step 1: Acetyl-CoA <=> Acetyl phosphate. Acetyl-CoA + Orthophosphate <=> CoA + Acetyl phosphate (R00230, EC 2.3.1.8). Catalysed by phosphate acetyltransferase: pta (NIES204_13610).
Step 2: Acetyl phosphate <=> Acetate. ATP + Acetate <=> ADP + Acetyl phosphate (R00315, EC 2.7.2.1). Catalysed by acetate kinase: ackA (NIES204_05100).

[Further reactions]
* L-Cysteine => 3-Sulfino-L-alanine. L-Cysteine + Oxygen <=> 3-Sulfino-L-alanine (R00893, EC 1.13.11.20). Catalysed by cysteine dioxygenase: NIES204_30540.
* L-Alanine <=> Pyruvate. L-Alanine + NAD+ + H2O <=> Pyruvate + Ammonia + NADH + H+ (R00396, EC 1.4.1.1). Catalysed by alanine dehydrogenase: ald (NIES204_00130).

[Compounds on the reference map, across all species]
Pyruvate; Acetyl-CoA; L-Glutamate; 2-Oxoglutarate; Acetate; L-Alanine; Acetaldehyde; Sulfite; L-Cysteine; Acetyl phosphate; Taurine; L-Cysteate; Hypotaurine; Sulfoacetaldehyde; 3-Sulfino-L-alanine; Cysteamine; Taurocyamine; N-Phosphotaurocyamine; Taurocholate; 2-Hydroxyethanesulfonate; 5-L-Glutamyl-taurine; Aminoacetaldehyde; Sulfoacetate; Sulfoacetyl-CoA

[Modules complete in this genome]
* Phosphate acetyltransferase-acetate kinase pathway, acetyl-CoA => acetate (M00579)

[Related pathways]
* Cysteine and methionine metabolism; Cyanoamino acid metabolism; Glutathione metabolism; Pyruvate metabolism; Sulfur metabolism
